Pathway: Cadherin signaling - Callithrix jacchus (white-tufted-ear marmoset)
KEGG pathway cjc04519
Organism: Callithrix jacchus (white-tufted-ear marmoset) (Eukaryotes > Animals > Mammals > Primates)
Projected from a reference pathway through KEGG orthologs, so not all of it need apply to this organism.

Interactions and regulation (reference wiring, genes placed by orthology)
  The complex of WASF1 + ABI2 + BRK1/100407108 [C3ORF10] + NCKAP1/NCKAP1L + CYFIP2/CYFIP1 activates ARPC5L group (ARPC5L, ARPC5, ARPC4, ARPC3, ARPC1A, ARPC1B, ACTR3, ACTR3B, ACTR2, ARPC2, 100398433 [ARPC3], 100399283 [ARPC3], 100406997 [ARPC3], 100409219 [ARPC3], 128929325 [ARPC3], 100402441 [ARPC1A_B], 128932462 [ARPC1A_B]).
  ARPC5L group activates ACTB group (ACTB, ACTG1, 100388094 [ACTB_G1], 100398645 [ACTB_G1], 100401391 [ACTB_G1], 100404409 [ACTB_G1], 100406907 [ACTB_G1], 100410882 [ACTB_G1], 100412618 [ACTB_G1], 118150586 [ACTB_G1]).
  WNT16 group (WNT16, WNT4, WNT1, WNT2B, WNT2, WNT3A, WNT3, WNT5A, WNT5B, WNT6, WNT7A, WNT7B, WNT8A, WNT8B, WNT10B, WNT10A, WNT11, WNT9B, WNT9A) activates the complex of LRP6/LRP5 + FZD10 group (FZD10, FZD9, FZD2, FZD8, FZD5, FZD3, FZD7, FZD1, FZD4, FZD6).
  The complex of LRP6/LRP5 + FZD10 group activates DVL1 group (DVL1, DVL3, DVL2, 118154524 [DVL]).
  DVL1 group inhibits the complex of GSK3B + AXIN1/AXIN2 + APC/APC2.
  CDH2 group (CDH2, CDH3, CDH4, CDH5, CDH6, CDH7, CDH8, CDH9, CDH10, CDH11, CDH12, CDH13, CDH15, CDH16, CDH17, CDH18, CDH20, CDH19, CDH26, CDH23, CDH24, CDH22, CDH1) dissociates from CTNND1/CTNND2 and CTNNB1.
  CTNND1/CTNND2 activates VAV1/VAV3/VAV2.
  CTNND1/CTNND2 inhibits RHOA/100404129 [RHOA].
  VAV1/VAV3/VAV2 activates CDC42 and RAC1 group (RAC1, RAC2, RAC3, 100895294 [RAC1]).
  RHOA/100404129 [RHOA] activates ROCK1/ROCK2.
  ROCK1/ROCK2 indirectly activates IKBKB/IKBKG.
  IKBKB/IKBKG phosphorylates NFKBIA.
  NFKBIA dissociates from the complex of NFKB1 + RELA.
  CTNNB1 indirectly activates CTNNB1.
  CTNNB1 dissociates from CTNNA2/CTNNA3/CTNNA1.
  CTNNB1 activates the complex of LEF1 group (LEF1, TCF7, TCF7L2, TCF7L1, 100385633 [TCF7L1]) + EP300/CREBBP.
  CTNNA2/CTNNA3/CTNNA1 inhibits IKBKB/IKBKG.
  GSK3B inhibits CTNNB1 by phosphorylation.
  The complex of PCDHA2/100398424 [PCDHA]/103789499 [PCDHA] + PCDHB11 group (PCDHB11, PCDHB1, PCDHB2, PCDHB3, PCDHB4, PCDHB6, PCDHB5, PCDHB7, PCDHB10, PCDHB12, 100398186 [PCDHB], 100410526 [PCDHB], 100895392 [PCDHB], 100895832 [PCDHB], 100895872 [PCDHB], 100896034 [PCDHB], 100896068 [PCDHB], 100896102 [PCDHB], 108589798 [PCDHB]) + 100401450 [PCDHGA] inhibits PTK2B and PTK2.
  PTK2B inhibits RAC1 group.
  PTK2B inhibits GSK3B by phosphorylation.
  RAC1 group activates WASF1.
  100401450 [PCDHGA] inhibits CTNNB1.
  AXIN1/AXIN2 activates the complex of GSK3B + APC/APC2 + CSNK1A1/CSNK1A1L.
  PPP1R1B inhibits PPP1CB group (PPP1CB, PPP1CA, PPP1CC, 100391612 [PPP1C], 100410496 [PPP1C]).
  CDH2 group binds CTNNB1, JUP and CTNND1/CTNND2.
  CDH2 group activates EGFR/ERBB2, FGFR1, MET, FLT4/KDR, IGF1R and PDGFRA/PDGFRB.
  CTNND1/CTNND2 activates ARHGAP35.
  ARHGAP35 inhibits RHOA/100404129 [RHOA].
  JUP binds CTNNA2/CTNNA3/CTNNA1.
  CTNNA2/CTNNA3/CTNNA1 binds AJUBA/LIMD1/WTIP, ACTB group and FMN1 group (FMN1, AFDN, LIMA1, TJP1, VCL, ACTN4, ACTN1).
  CTNNA2/CTNNA3/CTNNA1 activates the complex of WWC1 + NF2.
  AJUBA/LIMD1/WTIP indirectly activates the complex of TEAD4 group (TEAD4, TEAD1, TEAD2, TEAD3) + YAP1/WWTR1.
  AJUBA/LIMD1/WTIP inhibits the complex of LATS1/LATS2 + MOB1A/MOB1B.
  The complex of LATS1/LATS2 + MOB1A/MOB1B inhibits the complex of TEAD4 group + YAP1/WWTR1 by phosphorylation.
  FMN1 group binds ACTB group.
  CTNNB1 binds CTNNA2/CTNNA3/CTNNA1.
  WWC1 activates the complex of LATS1/LATS2 + MOB1A/MOB1B.
  NF2 activates the complex of SAV1 + STK3.
  The complex of SAV1 + STK3 activates LATS1/LATS2 by phosphorylation.
  PCDH11X group (PCDH11X, PCDH9, PCDH20, PCDH7, PCDH1) inhibits PPP1CB group and CTNNB1.
  PCDH18 group (PCDH18, PCDH19, PCDH10, PCDH8, PCDH17, PCDH12) indirectly activates the complex of GSK3B + APC/APC2 + CSNK1A1/CSNK1A1L.
  PCDH18 group activates TAOK2/TAOK1/TAOK3.
  PCDH18 group binds CDH2/CDH11.
  TAOK2/TAOK1/TAOK3 activates MAP2K3 by phosphorylation.
  MAP2K3 activates MAPK11 group (MAPK11, MAPK12, MAPK14, MAPK13) by phosphorylation.
  MAPK11 group activates the complex of CDH2 + PCDH18 group + TAOK2/TAOK1/TAOK3.
  EGFR/ERBB2 indirectly activates RRAS2 group (RRAS2, MRAS, HRAS, KRAS, NRAS, RRAS, 100386626 [RRAS2], 100400537 [RRAS2], 128931276 [RRAS2], 108591807 [NRAS]).
  RRAS2 group activates RAF1.
  RAF1 activates MAP2K1/MAP2K2 by phosphorylation.
  MAP2K1/MAP2K2 activates MAPK1/MAPK3 by phosphorylation.
  PCDH18 group binds CDH2 and the complex of WASF1 + ABI2 + BRK1/100407108 [C3ORF10] + NCKAP1/NCKAP1L + CYFIP2/CYFIP1.
  The complex of WASF1 + ABI2 + BRK1/100407108 [C3ORF10] + NCKAP1/NCKAP1L + CYFIP2/CYFIP1 activates ARPC5L group.
  ACTB group indirectly activates CDH2 and GABRR1 group (GABRR1, GABRR2, GABRR3, GABRA5, GABRA3, GABRA4, GABRA2, GABRA6, GABRA1, GABRB3, GABRB1, GABRB2, GABRD, GABRE, GABRG3, GABRG2, GABRG1, GABRP, GABRQ).
  PCDH18 group binds GABRR1 group.
  DSG1 binds ERBIN.
  ERBIN inhibits SHOC2.
  SHOC2 activates RRAS2 group.
  DSG3 binds PKP1.
  PKP1 inhibits the complex of YWHAQ group (YWHAQ, YWHAB, YWHAZ, YWHAE, YWHAH, YWHAG, 100408751 [YWHAB_Q_Z], 118143745 [YWHAB_Q_Z], 100390011 [YWHAE]) + YAP1/WWTR1.
  PKP2 indirectly activates YAP1/WWTR1.
  PCDH15 binds CDH23.
  CDH23 binds USH1C/USH1G.
  USH1C/USH1G binds MYO1E group (MYO1E, MYO1D, MYO1F, MYO1A, MYO1G, MYO1H, MYO1C, MYO1B, MYO7A).
  CDH23 binds PCDH15.
  PCDH15 binds the complex of LHFPL1 group (LHFPL1, LHFPL2, LHFPL4, LHFPL3, LHFPL6, LHFPL5) + TMIE + TMC5 group (TMC5, TMC2, TMC6, TMC3, TMC8, TMC7, TMC4, TMC1) + CIB2.
  WNT16 group activates the complex of LRP6/LRP5 + FZD10 group.
  The complex of LRP6/LRP5 + FZD10 group indirectly activates CTNNB1.
  CTNNB1 activates the complex of LEF1 group + EP300/CREBBP.
  The complex of DSG4 group (DSG4, DSG1, DSG2, DSG3) + DSC1/DSC2/DSC3 binds the complex of PKP3/PKP1/PKP2 + DSP + JUP.
  The complex of DSG4 group + DSC1/DSC2/DSC3 indirectly activates GJA1/103789377 [GJA1] and SCN3B group (SCN3B, SCN1B, SCN2B, SCN4B, SCN5A, 128928121 [SCN3B]).
  The complex of PKP3/PKP1/PKP2 + DSP + JUP binds KRT12 group (KRT12, KRT39, KRT40, KRT26, KRT27, KRT20, KRT23, KRT34, KRT32, KRT9, KRT31, KRT36, KRT35, KRT19, KRT13, KRT14, KRT17, KRT18, KRT16, KRT24, KRT25, KRT28, KRT10, KRT15, KRT74, DES, VIM, 100390441 [KRT1], 100395574 [KRT1], 100397758 [KRT1], 100402229 [KRT1], 100402586 [KRT1], 108588928 [KRT1], 108592253 [KRT1]).
  JUP inhibits CTNNB1.
  DCHS2/DCHS1 binds FAT4.
  FAT4 binds AMOTL1/AMOTL2, the complex of MPDZ + PALS1 and ATN1/RERE.
  CELSR3/CELSR2/CELSR1 binds the complex of CELSR3/CELSR2/CELSR1 + VANGL1/VANGL2.
  FAT3/FAT1/FAT2 binds ATN1/RERE, ABI2 group (ABI2, NCKAP1, NCKAP1L, CYFIP2, CYFIP1, BRK1, WASF1, 100407108 [C3ORF10]) and EVL group (EVL, ENAH, VASP, LOC100407817).
  VANGL1/VANGL2 activates PRICKLE3 group (PRICKLE3, PRICKLE4, PRICKLE1, PRICKLE2).
  WNT5A/WNT5B/WNT11 activates the complex of CELSR3/CELSR2/CELSR1 + FZD10 group.
  The complex of CELSR3/CELSR2/CELSR1 + FZD10 group activates the complex of DVL1 group + ANKRD6.
  The complex of DVL1 group + ANKRD6 activates DAAM2/DAAM1.
  The complex of DVL1 group + ANKRD6 indirectly activates RAC1 group.
  DAAM2/DAAM1 dissociates from RHOA/100404129 [RHOA].
  RHOA/100404129 [RHOA] indirectly activates MAPK9/MAPK10/MAPK8.
  RAC1 group indirectly activates MAPK9/MAPK10/MAPK8.

Genes
  WNT2B (100395234): protein Wnt-2b [K00182]
  WNT2 (100411308): protein Wnt-2 [K00182]
  WNT3A (100385309): protein Wnt-3a [K00312]
  WNT3 (100398579): proto-oncogene Wnt-3 [K00312]
  WNT4 (100387135): protein Wnt-4 [K00408]
  WNT5A (100401066): protein Wnt-5a isoform X2 [K00444]
  WNT5B (100405273): protein Wnt-5b [K00444]
  WNT6 (100394855): protein Wnt-6 [K00445]
  WNT7A (100387909): protein Wnt-7a [K00572]
  WNT7B (100414221): protein Wnt-7b isoform X2 [K00572]
  WNT8A (100402422): protein Wnt-8a [K00714]
  WNT8B (100414921): protein Wnt-8b [K00714]
  WNT9B (100393646): protein Wnt-9b [K01064]
  WNT9A (100397032): protein Wnt-9a isoform X2 [K01064]
  WNT10B (100388949): protein Wnt-10b [K01357]
  WNT10A (100395222): protein Wnt-10a [K01357]
  WNT11 (100398625): protein Wnt-11 isoform X1 [K01384]
  WNT16 (100387388): protein Wnt-16 isoform X1 [K01558]
  APC (100385653): adenomatous polyposis coli protein isoform X1 [K02085]
  APC2 (100397972): adenomatous polyposis coli protein 2 isoform X2 [K02085]
  CTNNB1 (100395047): catenin beta-1 isoform X1 [K02105]
  AXIN1 (100392475): axin-1 isoform X1 [K02157]
  FZD2 (100409481): frizzled-2 [K02235]
  FZD3 (100396334): frizzled-3 isoform X1 [K02329]
  DVL1 (100388569): segment polarity protein dishevelled homolog DVL-1 isoform X3 [K02353]
  DVL3 (100390081): segment polarity protein dishevelled homolog DVL-3 isoform X1 [K02353]
  DVL2 (100398229): segment polarity protein dishevelled homolog DVL-2 isoform X1 [K02353]
  118154524: segment polarity protein dishevelled [K02353]
  FZD4 (100403228): frizzled-4 isoform X1 [K02354]
  FZD8 (100398598): frizzled-8 [K02375]
  FZD5 (100410939): frizzled-5 [K02375]
  FZD6 (100387077): frizzled-6 [K02376]
  FZD7 (100401631): frizzled-7 [K02432]
  FZD1 (100404550): frizzled-1 [K02432]
  NFKB1 (100415321): nuclear factor NF-kappa-B p105 subunit isoform X1 [K02580]
  TCF7 (100399154): transcription factor 7 isoform X2 [K02620]
  HRAS (100406017): GTPase HRas [K02833]
  FZD10 (100398976): frizzled-10 [K02842]
  FZD9 (100403975): frizzled-9 [K02842]
  LRP6 (100389922): low-density lipoprotein receptor-related protein 6 isoform X1 [K03068]
  LRP5 (100406268): low-density lipoprotein receptor-related protein 5 isoform X1 [K03068]
  GSK3B (100387683): glycogen synthase kinase-3 beta isoform X1 [K03083; EC 2.7.11.26]
  WNT1 (100389319): proto-oncogene Wnt-1 [K03209]
  EGFR (100412158): epidermal growth factor receptor isoform X1 [K04361; EC 2.7.10.1]
  FGFR1 (100390192): fibroblast growth factor receptor 1 isoform X5 [K04362; EC 2.7.10.1]
  PDGFRA (100412331): platelet-derived growth factor receptor alpha precursor [K04363; EC 2.7.10.1]
  RAF1 (100415300): RAF proto-oncogene serine/threonine-protein kinase isoform X1 [K04366; EC 2.7.11.1]
  MAP2K1 (100387394): dual specificity mitogen-activated protein kinase kinase 1 isoform X1 [K04368; EC 2.7.12.2]
  MAP2K2 (100393991): dual specificity mitogen-activated protein kinase kinase 2 [K04369; EC 2.7.12.2]
  MAPK1 (100400700): mitogen-activated protein kinase 1 [K04371; EC 2.7.11.24]
  MAPK3 (100404815): mitogen-activated protein kinase 3 [K04371; EC 2.7.11.24]
  AXIN2 (100400518): axin-2 isoform X1 [K04385]
  RAC1 (100404109): ras-related C3 botulinum toxin substrate 1 isoform X1 [K04392]
  100895294: LOW QUALITY PROTEIN: ras-related C3 botulinum toxin substrate 1-like [K04392]
  CDC42 (100404291): cell division control protein 42 homolog isoform X1 [K04393]
  STK3 (100387692): serine/threonine-protein kinase 3 isoform X1 [K04412]
  TAOK2 (100396700): serine/threonine-protein kinase TAO2 isoform X1 [K04429; EC 2.7.11.1]
  TAOK1 (100399784): serine/threonine-protein kinase TAO1 [K04429; EC 2.7.11.1]
  TAOK3 (100408063): serine/threonine-protein kinase TAO3 isoform X1 [K04429; EC 2.7.11.1]
  MAP2K3 (100398593): dual specificity mitogen-activated protein kinase kinase 3 isoform X2 [K04432; EC 2.7.12.2]
  MAPK9 (100387686): mitogen-activated protein kinase 9 isoform X1 [K04440; EC 2.7.11.24]
  MAPK10 (100390109): mitogen-activated protein kinase 10 isoform X7 [K04440; EC 2.7.11.24]
  MAPK8 (100392721): mitogen-activated protein kinase 8 isoform X1 [K04440; EC 2.7.11.24]
  MAPK11 (100396611): mitogen-activated protein kinase 11 [K04441; EC 2.7.11.24]
  MAPK12 (100396967): mitogen-activated protein kinase 12 [K04441; EC 2.7.11.24]
  MAPK14 (100404377): mitogen-activated protein kinase 14 isoform X2 [K04441; EC 2.7.11.24]
  MAPK13 (100405093): mitogen-activated protein kinase 13 isoform X1 [K04441; EC 2.7.11.24]
  100385633: transcription factor 7-like 1 [K04490]
  TCF7L1 (100403963): transcription factor 7-like 1 isoform X2 [K04490]
  TCF7L2 (100406757): transcription factor 7-like 2 isoform X1 [K04491]
  LEF1 (100399759): lymphoid enhancer-binding factor 1 isoform X5 [K04492]
  EP300 (100395278): histone acetyltransferase p300 [K04498; EC 2.3.1.48]
  CREBBP (100405037): CREB-binding protein isoform X1 [K04498; EC 2.3.1.48]
  PSEN1 (100401034): presenilin-1 isoform X1 [K04505; EC 3.4.23.-]
  VANGL1 (100386072): vang-like protein 1 [K04510]
  VANGL2 (100406546): vang-like protein 2 [K04510]
  PRICKLE3 (100385330): prickle planar cell polarity protein 3 isoform X1 [K04511]
  PRICKLE4 (100405702): prickle-like protein 4 isoform X1 [K04511]
  PRICKLE1 (100408666): prickle-like protein 1 [K04511]
  PRICKLE2 (100415172): prickle-like protein 2 isoform X3 [K04511]
  DAAM2 (100399045): disheveled-associated activator of morphogenesis 2 isoform X1 [K04512]
  DAAM1 (100401409): disheveled-associated activator of morphogenesis 1 isoform X2 [K04512]
  RHOA (100393236): transforming protein RhoA [K04513]
  100404129: transforming protein RhoA-like [K04513]
  ROCK1 (100394652): rho-associated protein kinase 1 isoform X1 [K04514; EC 2.7.11.39]
  PSEN2 (100399890): presenilin-2 isoform X1 [K04522; EC 3.4.23.-]
  CELSR1 (100388271): cadherin EGF LAG seven-pass G-type receptor 1 isoform X1 [K04600]
  CELSR2 (100414417): cadherin EGF LAG seven-pass G-type receptor 2 isoform X6 [K04601]
  CELSR3 (103788239): LOW QUALITY PROTEIN: cadherin EGF LAG seven-pass G-type receptor 3 [K04602]
  NFKBIA (100402266): NF-kappa-B inhibitor alpha [K04734]
  RELA (100388493): transcription factor p65 isoform X1 [K04735]
  SCN5A (100414601): voltage-gated sodium channel type V alpha [K04838]
  SCN1B (100415339): voltage-gated sodium channel type I beta [K04845]
  SCN2B (100399226): voltage-gated sodium channel type II beta [K04846]
  SCN3B (100392603): voltage-gated sodium channel type III beta [K04847]
  128928121: voltage-gated sodium channel type III beta [K04847]
  SCN4B (100398497): voltage-gated sodium channel type IV beta [K04848]
  ERBB2 (100391332): receptor tyrosine-protein kinase erbB-2 isoform X1 [K05083; EC 2.7.10.1]
  IGF1R (100408399): insulin-like growth factor 1 receptor isoform X3 [K05087; EC 2.7.10.1]
  PDGFRB (100389852): platelet-derived growth factor receptor beta [K05089; EC 2.7.10.1]
  FLT4 (100388404): LOW QUALITY PROTEIN: vascular endothelial growth factor receptor 3 [K05097; EC 2.7.10.1]
  KDR (100407045): vascular endothelial growth factor receptor 2 isoform X1 [K05098; EC 2.7.10.1]
  MET (100408551): hepatocyte growth factor receptor [K05099; EC 2.7.10.1]
  RYK (100391656): tyrosine-protein kinase RYK isoform X1 [K05128; EC 2.7.10.1]
  GABRA5 (100389432): gamma-aminobutyric acid receptor subunit alpha [K05175]
  GABRA3 (100391222): gamma-aminobutyric acid receptor subunit alpha [K05175]
  GABRA4 (100400491): gamma-aminobutyric acid receptor subunit alpha [K05175]
  GABRA2 (100401211): gamma-aminobutyric acid receptor subunit alpha [K05175]
  GABRA6 (100403146): gamma-aminobutyric acid receptor subunit alpha [K05175]
  GABRA1 (100403501): gamma-aminobutyric acid receptor subunit alpha [K05175]
  GABRB3 (100387971): gamma-aminobutyric acid receptor subunit beta [K05181]
  GABRB1 (100398672): gamma-aminobutyric acid receptor subunit beta [K05181]
  GABRB2 (100402064): gamma-aminobutyric acid receptor subunit beta [K05181]
  GABRD (100394393): gamma-aminobutyric acid receptor subunit delta [K05184]
  GABRE (100396768): gamma-aminobutyric acid receptor subunit epsilon [K05185]
  GABRG3 (100390872): gamma-aminobutyric acid receptor subunit gamma [K05186]
  GABRG2 (100405062): gamma-aminobutyric acid receptor subunit gamma [K05186]
  GABRG1 (100413043): gamma-aminobutyric acid receptor subunit gamma [K05186]
  GABRP (100405932): gamma-aminobutyric acid receptor subunit pi [K05189]
  GABRR1 (100397610): gamma-aminobutyric acid receptor subunit rho [K05190]
  GABRR2 (100398330): gamma-aminobutyric acid receptor subunit rho [K05190]
  GABRR3 (100408374): gamma-aminobutyric acid receptor subunit rho [K05190]
  GABRQ (100397876): gamma-aminobutyric acid receptor subunit theta [K05192]
  ATN1 (100409521): atrophin-1 (dentatorubral-pallidoluysian atrophy protein) [K05626]
  RERE (100414290): arginine-glutamic acid dipeptide repeats protein isoform X1 [K05628]
  CDH1 (100398679): cadherin-1 [K05689]
  CTNND1 (100388734): catenin delta-1 isoform X1 [K05690]
  CTNNA2 (100390556): catenin alpha-2 isoform X6 [K05691]
  CTNNA3 (100396596): catenin alpha-3 isoform X1 [K05691]
  CTNNA1 (100407624): catenin alpha-1 isoform X2 [K05691]
  100388094: actin, cytoplasmic 2 [K05692]
  100398645: actin, cytoplasmic 2-like [K05692]
  100401391: actin, cytoplasmic 2-like [K05692]
  100404409: actin, cytoplasmic 1-like [K05692]
  ACTB (100406296): actin, cytoplasmic 1 [K05692]
  100406907: actin, cytoplasmic 2-like [K05692]
  ACTG1 (100409006): actin, cytoplasmic 2 [K05692]
  100410882: actin, cytoplasmic 2-like [K05692]
  100412618: actin, cytoplasmic 1 [K05692]
  118150586: actin, cytoplasmic 2-like [K05692]
  ACTN4 (100392168): alpha-actinin-4 isoform X2 [K05699]
  ACTN1 (100406377): alpha-actinin-1 isoform X1 [K05699]
  VCL (100410985): vinculin isoform X2 [K05700]
  TJP1 (100395578): tight junction protein 1 [K05701]
  AFDN (100398334): afadin isoform X5 [K05702]
  PTK2 (100395283): focal adhesion kinase 1 isoform X9 [K05725; EC 2.7.10.2]
  VAV1 (100388432): proto-oncogene vav [K05730]
  VAV3 (100390165): guanine nucleotide exchange factor VAV3 isoform X4 [K05730]
  VAV2 (100406408): guanine nucleotide exchange factor VAV2 isoform X1 [K05730]
  ARHGAP35 (100385925): rho GTPase-activating protein 35 [K05732]
  ENAH (100410899): protein enabled homolog isoform X1 [K05746]
  CYFIP2 (100388277): cytoplasmic FMR1-interacting protein 2 isoform X1 [K05749]
  CYFIP1 (100411412): LOW QUALITY PROTEIN: cytoplasmic FMR1-interacting protein 1 [K05749]
  NCKAP1 (100386182): nck-associated protein 1 isoform X1 [K05750]
  NCKAP1L (100388000): nck-associated protein 1-like isoform X1 [K05750]
  ABI2 (100405981): abl interactor 2 isoform X7 [K05751]
  BRK1 (100403256): protein BRICK1 [K05752]
  100407108: protein BRICK1-like [K05752]
  WASF1 (100403045): actin-binding protein WASF1 isoform X1 [K05753]
  ARPC5L (100387679): actin-related protein 2/3 complex subunit 5-like protein [K05754]
  ARPC5 (100398201): actin-related protein 2/3 complex subunit 5 [K05754]
  ARPC4 (100894431): actin-related protein 2/3 complex subunit 4 isoform X1 [K05755]
  100398433: actin-related protein 2/3 complex subunit 3 [K05756]
  100399283: actin-related protein 2/3 complex subunit 3-like [K05756]
  ARPC3 (100399830): actin-related protein 2/3 complex subunit 3 isoform X1 [K05756]
  100406997: actin-related protein 2/3 complex subunit 3-like [K05756]
  100409219: actin-related protein 2/3 complex subunit 3-like [K05756]
  128929325: actin-related protein 2/3 complex subunit 3-like [K05756]
  ARPC1A (100391527): actin-related protein 2/3 complex subunit 1A isoform X1 [K05757]
  100402441: actin-related protein 2/3 complex subunit 1A-like [K05757]
  ARPC1B (100410640): actin-related protein 2/3 complex subunit 1B [K05757]
  128932462: actin-related protein 2/3 complex subunit 1B-like [K05757]
  ARPC2 (100386903): actin-related protein 2/3 complex subunit 2 isoform X1 [K05758]
  PTK2B (100404210): protein-tyrosine kinase 2-beta [K05871; EC 2.7.10.2]
  PALS1 (100398752): protein PALS1 isoform X1 [K06091]
  MPDZ (100397073): multiple PDZ domain protein [K06095]
  AMOTL1 (100390058): angiomotin like [K06104]
  AMOTL2 (100402195): angiomotin like [K06104]
  PSENEN (100391204): presenilin enhancer 2 [K06170]
  NCSTN (100405811): nicastrin [K06171]
  APH1A (100401462): gamma-secretase subunit APH-1 [K06172]
  APH1B (100411289): gamma-secretase subunit APH-1 [K06172]
  100391612: serine/threonine-protein phosphatase PP1-gamma catalytic subunit-like [K06269; EC 3.1.3.16]
  PPP1CB (100394435): serine/threonine-protein phosphatase PP1-beta catalytic subunit isoform X1 [K06269; EC 3.1.3.16]
  PPP1CA (100396453): serine/threonine-protein phosphatase PP1-alpha catalytic subunit [K06269; EC 3.1.3.16]
  PPP1CC (100402258): serine/threonine-protein phosphatase PP1-gamma catalytic subunit [K06269; EC 3.1.3.16]
  100410496: serine/threonine-protein phosphatase PP1-gamma catalytic subunit-like [K06269; EC 3.1.3.16]
  VASP (100399553): vasodilator-stimulated phosphoprotein isoform X1 [K06274]
  LOC100407817 (100407817): vasodilator-stimulated phosphoprotein [K06274]
  CDH5 (100406190): cadherin-5 isoform X1 [K06533]
  100390011: uncharacterized protein LOC100390011 [K06630]
  YWHAE (100400280): 14-3-3 protein epsilon isoform X1 [K06630]
  MOB1A (100402887): MOB kinase activator 1A isoform X1 [K06685]
  MOB1B (103792004): MOB kinase activator 1B isoform X7 [K06685]
  ADAM10 (100415138): disintegrin and metalloproteinase domain-containing protein 10 isoform X1 [K06704; EC 3.4.24.81]
  CDH2 (100411112): cadherin-2 isoform X1 [K06736]
  CDH3 (100397967): cadherin-3 isoform X1 [K06796]
  CDH4 (100390248): cadherin-4 isoform X1 [K06797]
  CDH6 (100415432): cadherin-6 isoform X1 [K06798]
  CDH7 (100414207): cadherin-7 isoform X1 [K06799]
  CDH8 (100404500): cadherin-8 isoform X1 [K06800]
  CDH9 (100386970): cadherin-9 [K06801]
  CDH10 (100390947): cadherin-10 isoform X1 [K06802]
  CDH11 (100405577): cadherin-11 isoform X1 [K06803]
  CDH12 (100398194): cadherin-12 isoform X1 [K06804]
  CDH18 (100392758): cadherin-18 isoform X1 [K06805]
  CDH19 (100414811): cadherin-19 isoform X1 [K06806]
  CDH20 (100385390): cadherin-20 [K06807]
  CDH13 (100395434): cadherin-13 isoform X1 [K06808]
  CDH15 (100390842): cadherin-15 [K06809]
  CDH16 (100399538): cadherin-16 [K06810]
  CDH17 (100384923): cadherin-17 isoform X1 [K06811]
  CDH22 (100407297): cadherin-22 isoform X1 [K06812]
  CDH23 (100399125): cadherin-23 isoform X6 [K06813]
  CDH24 (100394768): cadherin-24 [K06814]
  IKBKB (100393096): inhibitor of nuclear factor kappa-B kinase subunit beta isoform X2 [K07209; EC 2.7.11.10]
  IKBKG (100390258): NF-kappa-B essential modulator isoform X1 [K07210]
  GJA1 (100388674): gap junction alpha-1 protein [K07372]
  103789377: gap junction alpha-1 protein [K07372]
  DSG1 (100413725): desmoglein-1 [K07596]
  DSG2 (100404824): desmoglein-2 [K07597]
  DSG3 (100414448): desmoglein-3 [K07598]
  DSG4 (100414081): desmoglein-4 [K07599]
  DSC1 (100413362): desmocollin-1 isoform X1 [K07600]
  DSC2 (100413004): desmocollin-2 isoform X1 [K07601]
  DSC3 (100412409): desmocollin-3 isoform X1 [K07602]
  KRT12 (100385219): type I keratin, acidic [K07604]
  KRT39 (100385576): type I keratin, acidic [K07604]
  KRT40 (100385936): type I keratin, acidic [K07604]
  KRT26 (100390140): type I keratin, acidic [K07604]
  100390441: type I keratin, acidic [K07604]
  KRT27 (100390499): type I keratin, acidic [K07604]
  KRT20 (100391219): type I keratin, acidic [K07604]
  KRT23 (100391582): type I keratin, acidic [K07604]
  KRT34 (100395209): type I keratin, acidic [K07604]
  100395574: type I keratin, acidic [K07604]
  KRT32 (100395935): type I keratin, acidic [K07604]
  KRT9 (100396289): type I keratin, acidic [K07604]
  KRT31 (100397388): type I keratin, acidic [K07604]
  100397758: type I keratin, acidic [K07604]
  KRT36 (100398117): type I keratin, acidic [K07604]
  KRT35 (100398467): type I keratin, acidic [K07604]
  KRT19 (100398836): type I keratin, acidic [K07604]
  KRT13 (100399202): type I keratin, acidic [K07604]
  KRT14 (100400152): type I keratin, acidic [K07604]
  KRT17 (100400753): type I keratin, acidic [K07604]
  KRT18 (100400783): type I keratin, acidic [K07604]
  KRT16 (100401117): type I keratin, acidic [K07604]
  100402229: type I keratin, acidic [K07604]
  100402586: type I keratin, acidic [K07604]
  KRT24 (100414987): type I keratin, acidic [K07604]
  KRT25 (100415354): type I keratin, acidic [K07604]
  KRT28 (100415712): type I keratin, acidic [K07604]
  KRT10 (103793316): type I keratin, acidic [K07604]
  KRT15 (103793329): type I keratin, acidic [K07604]
  108588928: type I keratin, acidic [K07604]
  108592253: type I keratin, acidic [K07604]
  KRT74 (100398021): keratin, type II cytoskeletal 74 [K07605]
  VIM (100408168): vimentin [K07606]
  DES (100402007): desmin [K07610]
  KRAS (118144179): GTPase KRas isoform X2 [K07827]
  NRAS (100414782): GTPase NRas isoform X2 [K07828]
  108591807: GTPase NRas-like [K07828]
  RRAS (100413772): ras-related protein R-Ras [K07829]
  100386626: Ras-related protein R-Ras2 [K07830]
  100400537: Ras-related protein R-Ras2 [K07830]
  RRAS2 (100401286): ras-related protein R-Ras2 isoform X2 [K07830]
  128931276: Ras-related protein R-Ras2 [K07830]
  MRAS (100390332): ras-related protein M-Ras isoform X2 [K07831]
  RAC2 (100395636): ras-related C3 botulinum toxin substrate 2 [K07860]
  RAC3 (100400756): ras-related C3 botulinum toxin substrate 3 isoform X1 [K07861]
  LATS1 (100410314): serine/threonine-protein kinase LATS1 isoform X1 [K08791; EC 2.7.11.1]
  LATS2 (100414392): serine/threonine-protein kinase LATS2 isoform X1 [K08791; EC 2.7.11.1]
  CSNK1A1 (100385646): casein kinase I isoform X1 [K08957; EC 2.7.11.1]
  CSNK1A1L (100407431): casein kinase I [K08957; EC 2.7.11.1]
  TEAD4 (100386200): transcriptional enhancer factor TEF-3 isoform X1 [K09448]
  TEAD1 (100396329): transcriptional enhancer factor TEF-1 isoform X1 [K09448]
  TEAD2 (100409116): transcriptional enhancer factor TEF-4 isoform X1 [K09448]
  TEAD3 (100412927): transcriptional enhancer factor TEF-5 isoform X1 [K09448]
  JUP (100415000): junction plakoglobin [K10056]
  MYO1E (100387759): unconventional myosin-Ie isoform X4 [K10356]
  MYO1D (100388686): unconventional myosin-Id isoform X1 [K10356]
  MYO1F (100388900): unconventional myosin-If isoform X1 [K10356]
  MYO1A (100389198): unconventional myosin-Ia isoform X1 [K10356]
  MYO1G (100389559): unconventional myosin-Ig isoform X1 [K10356]
  MYO1H (100403710): unconventional myosin-Ih [K10356]
  MYO1C (100405352): unconventional myosin-Ic isoform X1 [K10356]
  MYO1B (100407567): unconventional myosin-Ib isoform X1 [K10356]
  MYO7A (100411326): unconventional myosin-VIIa isoform X4 [K10359]
  FMN1 (100402624): formin 1 [K10367]
  DSP (100397847): desmoplakin [K10381]
  PKP1 (100395425): plakophilin 1 [K10387]
  PKP2 (100389815): plakophilin 2 [K12642]
  ERBIN (100394092): erbin isoform X1 [K12796]
  PPP1R1B (100390614): protein phosphatase 1 regulatory subunit 1B isoform X1 [K15494]
  YWHAQ (100405784): 14-3-3 protein theta [K16197]
  YWHAB (100405841): 14-3-3 protein beta/alpha [K16197]
  100408751: 14-3-3 protein theta-like [K16197]
  YWHAZ (100411134): 14-3-3 protein zeta/delta [K16197]
  118143745: 14-3-3 protein zeta/delta-like [K16197]
  YWHAH (100402417): 14-3-3 protein eta [K16198]
  YWHAG (100408839): 14-3-3 protein gamma [K16198]
  100398424: protocadherin alpha-9 isoform X1 [K16493]
  PCDHA2 (100407987): LOW QUALITY PROTEIN: protocadherin alpha-2 [K16493]
  103789499: LOW QUALITY PROTEIN: protocadherin alpha-1 [K16493]
  PCDHB11 (100387434): protocadherin beta-11 [K16494]
  100398186: protocadherin beta-13 [K16494]
  PCDHB1 (100401695): protocadherin beta-1 [K16494]
  PCDHB2 (100402065): protocadherin beta-2 [K16494]
  PCDHB3 (100402656): protocadherin beta-3 [K16494]
  PCDHB4 (100403013): protocadherin beta-4 isoform X2 [K16494]
  PCDHB6 (100403625): protocadherin beta-6 [K16494]
  PCDHB5 (100410161): protocadherin beta-5 [K16494]
  100410526: protocadherin beta-17 [K16494]
  PCDHB7 (100410889): protocadherin beta-7 [K16494]
  PCDHB10 (100894237): protocadherin beta-16 isoform X1 [K16494]
  100895392: protocadherin beta-16 [K16494]
  100895832: protocadherin beta-8 [K16494]
  100895872: protocadherin beta-16 [K16494]
  100896034: protocadherin beta-14 [K16494]
  100896068: protocadherin beta-18 [K16494]
  100896102: protocadherin beta-15 [K16494]
  PCDHB12 (108589785): protocadherin beta-12 [K16494]
  108589798: LOW QUALITY PROTEIN: protocadherin beta-15-like [K16494]
  100401450: protocadherin gamma-A1 isoform X24 [K16495]
  PCDH11X (100386530): protocadherin-11 X-linked isoform X1 [K16498]
  PCDH9 (100390312): protocadherin-9 isoform X1 [K16498]
  PCDH20 (100394655): protocadherin-20 [K16498]
  PCDH7 (100397362): protocadherin-7 isoform X5 [K16498]
  PCDH1 (100412317): protocadherin-1 isoform X1 [K16498]
  PCDH18 (100387572): protocadherin-18 isoform X2 [K16499]
  PCDH19 (100398114): protocadherin-19 isoform X3 [K16499, K28837]
  PCDH10 (100400724): protocadherin-10 isoform X1 [K16499]
  PCDH8 (100401925): protocadherin-8 isoform X1 [K16499]
  PCDH17 (100406138): protocadherin-17 isoform X3 [K16499]
  PCDH12 (100413028): protocadherin-12 [K16499]
  PCDH15 (100400927): protocadherin-15 isoform X3 [K16500]
  FAT3 (100394056): protocadherin Fat 3 isoform X1 [K16506]
  FAT1 (100407761): protocadherin Fat 1 isoform X1 [K16506]
  FAT2 (100413866): protocadherin Fat 2 isoform X1 [K16506]
  DCHS2 (100400245): protocadherin-23 [K16507]
  DCHS1 (100412399): protocadherin-16 [K16507]
  FAT4 (100398546): protocadherin Fat 4 isoform X1 [K16669]
  AJUBA (100392345): LIM domain-containing protein ajuba isoform X1 [K16682]
  LIMD1 (100394908): LIM domain-containing protein 1 [K16682]
  WTIP (100399549): Wilms tumor protein 1-interacting protein [K16682]
  NF2 (100413257): merlin isoform X1 [K16684]
  WWC1 (100413386): protein KIBRA isoform X1 [K16685]
  SAV1 (100415144): protein salvador homolog 1 [K16686]
  YAP1 (100393920): transcriptional coactivator YAP1 isoform X4 [K16687]
  WWTR1 (100401831): WW domain-containing transcription regulator protein 1 isoform X2 [K16820]
  ACTR2 (100392731): actin-related protein 2 isoform X1 [K17260]
  ROCK2 (100408337): rho-associated protein kinase 2 isoform X1 [K17388; EC 2.7.11.39]
  ACTR3 (100396552): actin-related protein 3 isoform X1 [K18584]
  ACTR3B (100400303): actin-related protein 3B isoform X1 [K18584]
  SHOC2 (100413840): leucine-rich repeat protein SHOC-2 [K19613]
  ANKRD6 (100400629): ankyrin repeat domain-containing protein 6 [K21435]
  USH1C (100386444): harmonin isoform X1 [K21877]
  USH1G (100388553): pre-mRNA splicing regulator USH1G [K21878]
  TMC5 (100391257): transmembrane channel-like protein 5 isoform X1 [K21988]
  TMC2 (100403298): LOW QUALITY PROTEIN: transmembrane channel-like protein 2 [K21988]
  TMC6 (100404278): transmembrane channel-like protein 6 isoform X1 [K21988]
  TMC3 (100404524): transmembrane channel-like protein 3 [K21988]
  TMC8 (100404646): transmembrane channel-like protein 8 isoform X1 [K21988]
  TMC7 (100410013): transmembrane channel-like protein 7 isoform X1 [K21988]
  TMC4 (100411988): transmembrane channel-like protein 4 isoform X1 [K21988]
  TMC1 (100414086): transmembrane channel-like protein 1 [K21988]
  CDH26 (100386745): LOW QUALITY PROTEIN: cadherin-like protein 26 [K22658]
  LIMA1 (100400551): LIM domain and actin-binding protein 1 [K23026]
  EVL (100408931): ena/VASP-like protein isoform X2 [K23487]
  CTNND2 (100406541): catenin delta-2 isoform X6 [K23491]
  CIB2 (100412796): calcium and integrin-binding family member 2 [K23837]
  LHFPL1 (100385336): LHFPL tetraspan subfamily member 1 protein isoform X1 [K23893]
  LHFPL2 (100394807): LHFPL tetraspan subfamily member 2 protein isoform X1 [K23893]
  LHFPL4 (100396839): LHFPL tetraspan subfamily member 4 protein isoform X2 [K23893]
  LHFPL3 (100404906): LHFPL tetraspan subfamily member 3 protein isoform X1 [K23893]
  LHFPL6 (100412598): LHFPL tetraspan subfamily member 6 protein isoform X1 [K23893]
  LHFPL5 (100414370): LHFPL tetraspan subfamily member 5 protein isoform X1 [K23893]
  TMIE (100401314): transmembrane inner ear expressed protein [K23907]
  PKP3 (100412402): plakophilin 3 [K28841]
